Pathway: Glycosylphosphatidylinositol (GPI)-anchor biosynthesis - Tetrahymena thermophila
KEGG pathway tet00563
Organism: Tetrahymena thermophila (Eukaryotes > Protists > Alveolates > Ciliates)
Derived from the reference map by orthology, which does not show that the pathway is active here.
Class: Metabolism > Glycan biosynthesis and metabolism

Reactions:
- 1-Phosphatidyl-D-myo-inositol => (GlcNAc)1 (Ino-P)1. UDP-N-acetyl-D-glucosamine + 1-Phosphatidyl-D-myo-inositol <=> UDP + G00143 (R05916, EC 2.4.1.198). Catalysed by phosphatidylinositol N-acetylglucosaminyltransferase subunit A: TTHERM_00449060; phosphatidylinositol N-acetylglucosaminyltransferase subunit H: TTHERM_001179919; phosphatidylinositol N-acetylglucosaminyltransferase subunit C: TTHERM_00877090; phosphatidylinositol N-acetylglucosaminyltransferase subunit Q: TTHERM_00945240; phosphatidylinositol N-acetylglucosaminyltransferase subunit P: TTHERM_001054399; dolichol phosphate-mannose biosynthesis regulatory protein: TTHERM_000140792, TTHERM_000295199.
- (GlcNAc)1 (Ino-P)1 => (GlcN)1 (Ino-P)1. G00143 + H2O <=> G00144 + Acetate (R05917, EC 3.5.1.89). Catalysed by N-acetylglucosaminylphosphatidylinositol deacetylase: TTHERM_00471420.
- (GlcN)1 (Ino(acyl)-P)1 => (GlcN)1 (Ino(acyl)-P)1 (Man)1. Dolichyl phosphate D-mannose + G00145 <=> Dolichyl phosphate + G00146 (R05919, EC 2.4.1.-). Catalysed by GPI mannosyltransferase 1 subunit M: TTHERM_01243540.
- (GlcN)1 (Ino(acyl)-P)1 (Man)1 <=> (GlcN)1 (Ino(acyl)-P)1 (Man)2. G00146 + Dolichyl phosphate D-mannose <=> G13128 + Dolichyl phosphate (R12350, EC 2.4.1.-). Catalysed by GPI mannosyltransferase 2: TTHERM_00190659.
- (GlcN)1 (Ino(acyl)-P)1 (Man)2 <=> (GlcN)1 (Ino(acyl)-P)1 (Man)2 (EtN)1 (P)1. G13128 + Phosphatidylethanolamine <=> G00148 + 1,2-Diacyl-sn-glycerol (R12351, EC 2.7.-.-). Catalysed by GPI ethanolamine phosphate transferase 1: TTHERM_00825260, TTHERM_00825270.
- (GlcN)1 (Ino(acyl)-P)1 (Man)2 (EtN)1 (P)1 => (GlcN)1 (Ino(acyl)-P)1 (Man)3 (EtN)1 (P)1. Dolichyl phosphate D-mannose + G00148 <=> Dolichyl phosphate + G00149 (R05922, EC 2.4.1.-). Catalysed by GPI mannosyltransferase 3: TTHERM_00043900, TTHERM_00193370.
- (GlcN)1 (Ino(acyl)-P)1 (Man)3 (EtN)1 (P)1 => (GlcN)1 (Ino(acyl)-P)1 (Man)3 (EtN)2 (P)2. Phosphatidylethanolamine + G00149 <=> 1,2-Diacyl-sn-glycerol + G13044 (R08107, EC 2.7.-.-). Catalysed by GPI ethanolamine phosphate transferase 3 subunit O: TTHERM_000030601, TTHERM_000502578, TTHERM_00313470, TTHERM_00320270, TTHERM_00343970, TTHERM_00383630, TTHERM_00590410.
- (GlcN)1 (Ino(acyl)-P)1 (Man)4 (EtN)1 (P)1 + Phosphatidylethanolamine => (GlcN)1 (Ino(acyl)-P)1 (Man)4 (EtN)2 (P)2. Phosphatidylethanolamine + G00140 <=> 1,2-Diacyl-sn-glycerol + G00141 (R05923, EC 2.7.-.-). Catalysed by GPI ethanolamine phosphate transferase 3 subunit O: TTHERM_000030601, TTHERM_000502578, TTHERM_00313470, TTHERM_00320270, TTHERM_00343970, TTHERM_00383630, TTHERM_00590410.
- Cerotoyl-CoA + C22967 => C22968. C22967 + Cerotoyl-CoA <=> C22968 + CoA (R13397). Catalysed by membrane-bound O-acyltransferase GUP1_2: TTHERM_00419720, TTHERM_00760410.

Other genes on the map:
- TTHERM_00823820: transmembrane protein, putative [K05289]
- TTHERM_01035670: peptidase C13 family protein [K05290]
- TTHERM_000283749: GPI transamidase component Gpi16 subunit [K05292]
- TTHERM_000841311: GPI transamidase subunit PIG-U [K05293]
